# Pyruvate metabolism - Citrobacter koseri
KEGG pathway cko00620
Organism: Citrobacter koseri (Prokaryotes > Bacteria > Enterobacteria > Citrobacter)
Derived from the reference map by orthology, which does not show that the pathway is active here.
Class: Metabolism > Carbohydrate metabolism

Pyruvate oxidation, pyruvate => acetyl-CoA (module M00307, complete in this genome):
1) Pyruvate + Thiamin diphosphate => 2-(alpha-Hydroxyethyl)thiamine diphosphate. Pyruvate + Thiamin diphosphate <=> 2-(alpha-Hydroxyethyl)thiamine diphosphate + CO2 (R00014, EC 1.2.4.1). Catalysed by pyruvate dehydrogenase E1 component: CKO_03259.
2) 2-(alpha-Hydroxyethyl)thiamine diphosphate + Enzyme N6-(lipoyl)lysine <=> [Dihydrolipoyllysine-residue acetyltransferase] S-acetyldihydrolipoyllysine + Thiamin diphosphate (R03270, EC 1.2.4.1). Catalysed by pyruvate dehydrogenase E1 component: CKO_03259.
3) [Dihydrolipoyllysine-residue acetyltransferase] S-acetyldihydrolipoyllysine <=> Acetyl-CoA + Enzyme N6-(dihydrolipoyl)lysine. Acetyl-CoA + Enzyme N6-(dihydrolipoyl)lysine <=> CoA + [Dihydrolipoyllysine-residue acetyltransferase] S-acetyldihydrolipoyllysine (R02569, EC 2.3.1.12). Catalysed by pyruvate dehydrogenase E2 component (dihydrolipoyllysine-residue acetyltransferase): CKO_03258.
Alternative to steps 1-3: Pyruvate => Acetyl-CoA. Pyruvate + CoA + NAD+ <=> Acetyl-CoA + CO2 + NADH + H+ (R00209, EC 1.2.1.104). Catalysed by pyruvate dehydrogenase E1 component: CKO_03259; dihydrolipoyl dehydrogenase: CKO_03256, CKO_03852; pyruvate dehydrogenase E2 component (dihydrolipoyllysine-residue acetyltransferase): CKO_03258. Alternatively: 2 Reduced ferredoxin + Acetyl-CoA + CO2 + 2 H+ <=> 2 Oxidized ferredoxin + Pyruvate + CoA (R01196, EC 1.2.7.1). Catalysed by pyruvate-ferredoxin/flavodoxin oxidoreductase: CKO_01425. Alternatively: Pyruvate + CoA + Oxidized flavodoxin <=> Acetyl-CoA + CO2 + Reduced flavodoxin (R10866, EC 1.2.8.1). Catalysed by pyruvate-ferredoxin/flavodoxin oxidoreductase: CKO_01425.
4) Enzyme N6-(dihydrolipoyl)lysine <=> Enzyme N6-(lipoyl)lysine. Enzyme N6-(dihydrolipoyl)lysine + NAD+ <=> Enzyme N6-(lipoyl)lysine + NADH + H+ (R07618, EC 1.8.1.4). Catalysed by dihydrolipoyl dehydrogenase: CKO_03256, CKO_03852.

Phosphate acetyltransferase-acetate kinase pathway, acetyl-CoA => acetate (module M00579, complete in this genome):
1) Acetyl-CoA <=> Acetyl phosphate. Acetyl-CoA + Orthophosphate <=> CoA + Acetyl phosphate (R00230, EC 2.3.1.8). Catalysed by phosphotransacetylase: CKO_00337; phosphate acetyltransferase: CKO_00497.
2) Acetyl phosphate <=> Acetate. ATP + Acetate <=> ADP + Acetyl phosphate (R00315, EC 2.7.2.1). Catalysed by acetate kinase: CKO_00498.

CAM (Crassulacean acid metabolism), dark (module M00168, complete in this genome):
1) Phosphoenolpyruvate + CO2 => Oxaloacetate. Orthophosphate + Oxaloacetate <=> H2O + Phosphoenolpyruvate + CO2 (R00345, EC 4.1.1.31). Catalysed by phosphoenolpyruvate carboxylase: CKO_03038.
2) Oxaloacetate <=> (S)-Malate. (S)-Malate + NAD+ <=> Oxaloacetate + NADH + H+ (R00342, EC 1.1.1.37). Catalysed by malate dehydrogenase: CKO_04641.

Further reactions:
(S)-Malate <=> Pyruvate + CO2. (S)-Malate + NADP+ <=> Pyruvate + CO2 + NADPH + H+ (R00216, EC 1.1.1.40). Catalysed by malate dehydrogenase (oxaloacetate-decarboxylating)(NADP+): CKO_00332.
Pyruvate <=> Phosphoenolpyruvate. ATP + Pyruvate + H2O <=> AMP + Phosphoenolpyruvate + Orthophosphate (R00199, EC 2.7.9.2). Catalysed by pyruvate, water dikinase: CKO_01725.
Phosphoenolpyruvate => Pyruvate. ATP + Pyruvate <=> ADP + Phosphoenolpyruvate (R00200, EC 2.7.1.40). Catalysed by pyruvate kinase: CKO_01110, CKO_01709.
Acetyl phosphate => Acetate. Acetyl phosphate + H2O <=> Acetate + Orthophosphate (R00317, EC 3.6.1.7). Catalysed by acylphosphatase: CKO_02098.
Acetyl-CoA + Formate <=> Pyruvate. Acetyl-CoA + Formate <=> CoA + Pyruvate (R00212, EC 2.3.1.54). Catalysed by formate C-acetyltransferase: CKO_02168, CKO_04514.
Acetate <=> Acetyl adenylate. ATP + Acetate <=> Diphosphate + Acetyl adenylate (R00316, EC 6.2.1.1). Catalysed by acetyl-CoA synthetase: CKO_03816.
Acetyl adenylate <=> Acetyl-CoA. Acetyl adenylate + CoA <=> AMP + Acetyl-CoA (R00236, EC 6.2.1.1). Catalysed by acetyl-CoA synthetase: CKO_03816.
Acetyl-CoA => Acetoacetyl-CoA. 2 Acetyl-CoA <=> CoA + Acetoacetyl-CoA (R00238, EC 2.3.1.9). Catalysed by acetyl-CoA C-acetyltransferase: CKO_00545, CKO_04222.
Acetyl-CoA => (S)-Malate. (S)-Malate + CoA <=> Acetyl-CoA + H2O + Glyoxylate (R00472, EC 2.3.3.9). Catalysed by malate synthase: CKO_03906.
(S)-Malate <=> Pyruvate. (S)-Malate + NAD+ <=> Pyruvate + CO2 + NADH + H+ (R00214, EC 1.1.1.38). Catalysed by malate dehydrogenase (oxaloacetate-decarboxylating): CKO_01517, CKO_03717.
Pyruvate => Acetate. Pyruvate + Ubiquinone + H2O <=> Acetate + Ubiquinol + CO2 (R03145, EC 1.2.5.1). Catalysed by pyruvate dehydrogenase (quinone): CKO_02209.
Acetyl-CoA => Malonyl-CoA. ATP + Acetyl-CoA + HCO3- <=> ADP + Orthophosphate + Malonyl-CoA (R00742, EC 6.4.1.2). Catalysed by acetyl-CoA carboxylase, biotin carboxylase subunit: CKO_04667; acetyl-CoA carboxylase carboxyl transferase subunit alpha: CKO_03181; acetyl-CoA carboxylase carboxyl transferase subunit beta: CKO_00470; acetyl-CoA carboxylase biotin carboxyl carrier protein: CKO_04666.
Acetyl-CoA => alpha-Isopropylmalate. alpha-Isopropylmalate + CoA <=> Acetyl-CoA + 3-Methyl-2-oxobutanoic acid + H2O (R01213, EC 2.3.3.13). Catalysed by 2-isopropylmalate synthase: CKO_03304.
Pyruvate <=> (R)-Lactate. (R)-Lactate + Quinone <=> Pyruvate + Hydroquinone (R11591, EC 1.1.5.12). Catalysed by D-lactate dehydrogenase (quinone): CKO_00661.
(R)-Lactate <=> Pyruvate. (R)-Lactate + NAD+ <=> Pyruvate + NADH + H+ (R00704, EC 1.1.1.28). Catalysed by D-lactate dehydrogenase (quinone): CKO_00661; D-lactate dehydrogenase: CKO_01429.
Oxaloacetate <=> Phosphoenolpyruvate. ATP + Oxaloacetate <=> ADP + Phosphoenolpyruvate + CO2 (R00341, EC 4.1.1.49). Catalysed by phosphoenolpyruvate carboxykinase (ATP): CKO_04825.
Phosphoenolpyruvate => Pyruvate. Nucleoside triphosphate + Pyruvate <=> NDP + Phosphoenolpyruvate (R02320, EC 2.7.1.40). Catalysed by pyruvate kinase: CKO_01110, CKO_01709.
(S)-Malate <=> Fumarate. (S)-Malate <=> Fumarate + H2O (R01082, EC 4.2.1.2). Catalysed by fumarate hydratase D: CKO_01701; fumarate hydratase, class I: CKO_01623, CKO_02424, CKO_03749; fumarate hydratase, class II: CKO_01621; fumarate hydratase E: CKO_04304.
Fumarate => Succinate. Quinone + Succinate <=> Hydroquinone + Fumarate (R02164, EC 1.3.5.1). Catalysed by succinate dehydrogenase flavoprotein subunit: CKO_03678; succinate dehydrogenase iron-sulfur subunit: CKO_03679; succinate dehydrogenase subunit C: CKO_03680; succinate dehydrogenase subunit D: CKO_03681.
(S)-Malate <=> Oxaloacetate. (S)-Malate + FAD <=> Oxaloacetate + FADH2 (R01257, EC 1.1.5.4). Catalysed by malate dehydrogenase (quinone): CKO_00565.
(S)-Lactate => Pyruvate. (S)-Lactate + 2 Ferricytochrome c <=> Pyruvate + 2 Ferrocytochrome c + 2 H+ (R00196, EC 1.1.2.3). Catalysed by L-lactate dehydrogenase (cytochrome): CKO_05061.
(S)-Lactate <=> Pyruvate. (S)-Lactate + NAD+ <=> Pyruvate + NADH + H+ (R00703, EC 1.1.1.27). Catalysed by L-lactate dehydrogenase: CKO_01547, CKO_03848.
Ethanol <=> Acetaldehyde. Ethanol + NADP+ <=> Acetaldehyde + NADPH + H+ (R00746, EC 1.1.1.2). Catalysed by alcohol/geraniol dehydrogenase (NADP+): CKO_03534; alcohol dehydrogenase (NADP+): CKO_04377.
Acetaldehyde <=> Acetyl-CoA. Acetaldehyde + CoA + NAD+ <=> Acetyl-CoA + NADH + H+ (R00228, EC 1.2.1.10). Catalysed by aldehyde dehydrogenase: CKO_00340; acetaldehyde dehydrogenase / alcohol dehydrogenase: CKO_01318.
Acetaldehyde <=> Acetate. Acetaldehyde + NADP+ + H2O <=> Acetate + NADPH + H+ (R00711, EC 1.2.1.-). Catalysed by aldehyde dehydrogenase: CKO_05043.
Ethanol <=> Acetaldehyde. Ethanol + NAD+ <=> Acetaldehyde + NADH + H+ (R00754, EC 1.1.1.1). Catalysed by alcohol dehydrogenase: CKO_03104; S-(hydroxymethyl)glutathione dehydrogenase / alcohol dehydrogenase: CKO_01455; alcohol dehydrogenase: CKO_00342; acetaldehyde dehydrogenase / alcohol dehydrogenase: CKO_01318; alcohol dehydrogenase: CKO_03104, CKO_05045.
(R)-S-Lactoylglutathione => (R)-Lactate. (R)-S-Lactoylglutathione + H2O <=> Glutathione + (R)-Lactate (R01736, EC 3.1.2.6). Catalysed by hydroxyacylglutathione hydrolase: CKO_02141, CKO_02971.
(R)-Lactaldehyde <=> Methylglyoxal. (R)-Lactaldehyde + NAD+ <=> Methylglyoxal + NADH + H+ (R02527, EC 1.1.1.79). Catalysed by glyoxylate/hydroxypyruvate reductase: CKO_02036.
Methylglyoxal => Pyruvate. Methylglyoxal + NAD+ + H2O <=> Pyruvate + NADH + H+ (R00203, EC 1.2.1.22). Catalysed by lactaldehyde dehydrogenase / glycolaldehyde dehydrogenase: CKO_01448.
(S)-Lactaldehyde => (S)-Lactate. (S)-Lactaldehyde + NAD+ + H2O <=> (S)-Lactate + NADH + H+ (R01446, EC 1.2.1.22). Catalysed by lactaldehyde dehydrogenase / glycolaldehyde dehydrogenase: CKO_01448.
(R)-S-Lactoylglutathione <=> Methylglyoxal. (R)-S-Lactoylglutathione <=> Glutathione + Methylglyoxal (R02530, EC 4.4.1.5). Catalysed by lactoylglutathione lyase: CKO_01663.

Other genes on the map:
CKO_05009: hypothetical protein [K00090; EC 1.1.1.79, 1.1.1.81, 1.1.1.215]

Compounds on the reference map, across all species:
Pyruvate; Acetyl-CoA; Acetate; Oxaloacetate; Succinate; Formate; Thiamin diphosphate; Phosphoenolpyruvate; Malonyl-CoA; Acetaldehyde; Fumarate; (S)-Malate; (S)-Lactate; Acetyl phosphate; (R)-Lactate; Acetoacetyl-CoA; (S)-Lactaldehyde; Ethanol; Methylglyoxal; (R)-Lactaldehyde; (R)-2-Hydroxybutane-1,2,4-tricarboxylate; (R)-2-Ethylmalate; alpha-Isopropylmalate; Acetylenedicarboxylate; (R)-S-Lactoylglutathione; 2-Hydroxyethylenedicarboxylate; 2-(alpha-Hydroxyethyl)thiamine diphosphate; Acetyl adenylate; 2-Propylmalate; Enzyme N6-(lipoyl)lysine; Enzyme N6-(dihydrolipoyl)lysine; [Dihydrolipoyllysine-residue acetyltransferase] S-acetyldihydrolipoyllysine

Modules complete in this genome:
Phosphate acetyltransferase-acetate kinase pathway, acetyl-CoA => acetate (M00579)
CAM (Crassulacean acid metabolism), dark (M00168)
Pyruvate oxidation, pyruvate => acetyl-CoA (M00307)

Related pathways:
Glycolysis / Gluconeogenesis; Citrate cycle (TCA cycle); Fatty acid biosynthesis; Alanine, aspartate and glutamate metabolism; Glycine, serine and threonine metabolism; Valine, leucine and isoleucine biosynthesis; Lysine biosynthesis; Glyoxylate and dicarboxylate metabolism; Propanoate metabolism; Butanoate metabolism; Nicotinate and nicotinamide metabolism
